MapMan bin: Coenzyme metabolism > thiamine pyrophosphate synthesis > hydroxymethylpyrimidine diphosphate synthesis > hydroxymethylpyrimidine phosphate synthase (ThiC)
Species: Galdieria sulphuraria
Database: MapMan bin assignment (Mercator4 X4, Ensembl Plants 39)
Identifier: 7.2.1.1
Parent bin: Coenzyme metabolism > thiamine pyrophosphate synthesis > hydroxymethylpyrimidine diphosphate synthesis

Genes assigned to this bin (1):
- Gasu_18050 (thiamine biosynthesis protein ThiC)
